One subsystem of AGORA2 Bifidobacterium adolescentis BBMN23, a genome-scale metabolic model of Bifidobacterium adolescentis BBMN23, version 2.01: 140 reactions and 74 genes (part 1 of 2).

1. S-Propane-1,2-diol facilitated transport
   (S)-propane-1,2-diol [extracellular space] ⇌ (S)-propane-1,2-diol [cytosol]

2. 4-aminobenzoic acid transport via proton symport
   4-Aminobenzoate [extracellular space] + H+ [extracellular space] → 4-Aminobenzoate [cytosol] + H+ [cytosol]

3. Acetaldehyde Reversible Transport
   Acetaldehyde [extracellular space] ⇌ Acetaldehyde [cytosol]

4. N-acetylglucosamine transport via proton symport irreversible
   N-acetyl-D-glucosamine [extracellular space] + H+ [extracellular space] → N-acetyl-D-glucosamine [cytosol] + H+ [cytosol]

5. N-Acetyl-D-glucosamine transport via PEP:Pyr PTS, EC 2.7.1.69
   N-acetyl-D-glucosamine [extracellular space] + Phosphoenolpyruvate [cytosol] → N-acetyl-D-glucosamine 6-phosphate(2-) [cytosol] + Pyruvate [cytosol]
   Genes: unknown genes and Bifidobacterium_adolescentis_BBMN23__.RAST.CDS.194 and unknown gene

6. acetate transporter
   Acetate [extracellular space] ⇌ Acetate [cytosol]

7. adenine transport in via proton symport
   Adenine [extracellular space] + H+ [extracellular space] → Adenine [cytosol] + H+ [cytosol]

8. L-alanyl-L-aspartate transport via ABC system
   L-alanyl-L-aspartate [extracellular space] + ATP [cytosol] + H2O [cytosol] → ADP [cytosol] + L-alanyl-L-aspartate [cytosol] + H+ [cytosol] + phosphate [cytosol]
   Genes: Bifidobacterium_adolescentis_BBMN23__.RAST.CDS.530 or Bifidobacterium_adolescentis_BBMN23__.RAST.CDS.1240 or (Bifidobacterium_adolescentis_BBMN23__.RAST.CDS.1614 or Bifidobacterium_adolescentis_BBMN23__.RAST.CDS.1341 or Bifidobacterium_adolescentis_BBMN23__.RAST.CDS.1209)

9. L-alanyl-L-glutamine transport via ABC system
   L-alanyl-L-glutamine [extracellular space] + ATP [cytosol] + H2O [cytosol] → ADP [cytosol] + L-alanyl-L-glutamine [cytosol] + H+ [cytosol] + phosphate [cytosol]
   Genes: Bifidobacterium_adolescentis_BBMN23__.RAST.CDS.530 or Bifidobacterium_adolescentis_BBMN23__.RAST.CDS.1240 or (Bifidobacterium_adolescentis_BBMN23__.RAST.CDS.1614 or Bifidobacterium_adolescentis_BBMN23__.RAST.CDS.1341 or Bifidobacterium_adolescentis_BBMN23__.RAST.CDS.1209)

10. L-alanyl-L-glutamate transport via ABC system
   L-alanyl-L-glutamate [extracellular space] + ATP [cytosol] + H2O [cytosol] → ADP [cytosol] + L-alanyl-L-glutamate [cytosol] + H+ [cytosol] + phosphate [cytosol]
   Genes: Bifidobacterium_adolescentis_BBMN23__.RAST.CDS.530 or Bifidobacterium_adolescentis_BBMN23__.RAST.CDS.1240 or (Bifidobacterium_adolescentis_BBMN23__.RAST.CDS.1614 or Bifidobacterium_adolescentis_BBMN23__.RAST.CDS.1209 or Bifidobacterium_adolescentis_BBMN23__.RAST.CDS.1341)

11. L-alanylglycine transport via ABC system
   L-alanylglycine [extracellular space] + ATP [cytosol] + H2O [cytosol] → ADP [cytosol] + L-alanylglycine [cytosol] + H+ [cytosol] + phosphate [cytosol]
   Genes: Bifidobacterium_adolescentis_BBMN23__.RAST.CDS.530 or Bifidobacterium_adolescentis_BBMN23__.RAST.CDS.1240 or (Bifidobacterium_adolescentis_BBMN23__.RAST.CDS.1614 or Bifidobacterium_adolescentis_BBMN23__.RAST.CDS.1209 or Bifidobacterium_adolescentis_BBMN23__.RAST.CDS.1341)

12. L-alanyl-L-histidine transport via ABC system
   L-alanyl-L-histidine [extracellular space] + ATP [cytosol] + H2O [cytosol] → ADP [cytosol] + L-alanyl-L-histidine [cytosol] + H+ [cytosol] + phosphate [cytosol]
   Genes: Bifidobacterium_adolescentis_BBMN23__.RAST.CDS.530 or Bifidobacterium_adolescentis_BBMN23__.RAST.CDS.1240 or (Bifidobacterium_adolescentis_BBMN23__.RAST.CDS.1614 or Bifidobacterium_adolescentis_BBMN23__.RAST.CDS.1209 or Bifidobacterium_adolescentis_BBMN23__.RAST.CDS.1341)

13. L-alanyl-L-leucine transport via ABC system
   L-alanyl-L-leucine [extracellular space] + ATP [cytosol] + H2O [cytosol] → ADP [cytosol] + L-alanyl-L-leucine [cytosol] + H+ [cytosol] + phosphate [cytosol]
   Genes: Bifidobacterium_adolescentis_BBMN23__.RAST.CDS.530 or Bifidobacterium_adolescentis_BBMN23__.RAST.CDS.1240 or (Bifidobacterium_adolescentis_BBMN23__.RAST.CDS.1341 or Bifidobacterium_adolescentis_BBMN23__.RAST.CDS.1209 or Bifidobacterium_adolescentis_BBMN23__.RAST.CDS.1614)

14. L-alanyl-L-threonine transport via ABC system
   L-alanyl-L-threonine [extracellular space] + ATP [cytosol] + H2O [cytosol] → ADP [cytosol] + L-alanyl-L-threonine [cytosol] + H+ [cytosol] + phosphate [cytosol]
   Genes: Bifidobacterium_adolescentis_BBMN23__.RAST.CDS.530 or Bifidobacterium_adolescentis_BBMN23__.RAST.CDS.1240 or (Bifidobacterium_adolescentis_BBMN23__.RAST.CDS.1614 or Bifidobacterium_adolescentis_BBMN23__.RAST.CDS.1209 or Bifidobacterium_adolescentis_BBMN23__.RAST.CDS.1341)

15. L-Alanine Reversible Transport via Proton Symport
   L-alanine [extracellular space] + H+ [extracellular space] ⇌ L-alanine [cytosol] + H+ [cytosol]

16. arbutin transport via PEP:Pyr PTS
   Arbutin [extracellular space] + Phosphoenolpyruvate [cytosol] → Arbutin 6-phosphate [cytosol] + Pyruvate [cytosol]
   Genes: Bifidobacterium_adolescentis_BBMN23__.RAST.CDS.402 and Bifidobacterium_adolescentis_BBMN23__.RAST.CDS.402 and unknown gene and Bifidobacterium_adolescentis_BBMN23__.RAST.CDS.402 and Bifidobacterium_adolescentis_BBMN23__.RAST.CDS.194

17. L-arabinose transport via ABC system, EC 3.6.3.17
   L-arabinose [extracellular space] + ATP [cytosol] + H2O [cytosol] → ADP [cytosol] + L-arabinose [cytosol] + H+ [cytosol] + phosphate [cytosol]
   Genes: (Bifidobacterium_adolescentis_BBMN23__.RAST.CDS.1742 or Bifidobacterium_adolescentis_BBMN23__.RAST.CDS.1770 or Bifidobacterium_adolescentis_BBMN23__.RAST.CDS.1795 or Bifidobacterium_adolescentis_BBMN23__.RAST.CDS.1710 or Bifidobacterium_adolescentis_BBMN23__.RAST.CDS.1754) and (Bifidobacterium_adolescentis_BBMN23__.RAST.CDS.1745 or Bifidobacterium_adolescentis_BBMN23__.RAST.CDS.1793 or Bifidobacterium_adolescentis_BBMN23__.RAST.CDS.1756) and (Bifidobacterium_adolescentis_BBMN23__.RAST.CDS.1755 or Bifidobacterium_adolescentis_BBMN23__.RAST.CDS.1794 or Bifidobacterium_adolescentis_BBMN23__.RAST.CDS.1451 or Bifidobacterium_adolescentis_BBMN23__.RAST.CDS.465 or Bifidobacterium_adolescentis_BBMN23__.RAST.CDS.1711 or Bifidobacterium_adolescentis_BBMN23__.RAST.CDS.1769 or Bifidobacterium_adolescentis_BBMN23__.RAST.CDS.1743)

18. L-aspartate reversible transport via proton symport
   L-aspartate [extracellular space] + H+ [extracellular space] ⇌ L-aspartate [cytosol] + H+ [cytosol]

19. Bile acid transport, cholate
   Cholate [extracellular space] + H+ [extracellular space] ⇌ Cholate [cytosol] + H+ [cytosol]

20. Bile acid transport, chenodeoxycholate
   chenodeoxycholate [extracellular space] + H+ [extracellular space] ⇌ chenodeoxycholate [cytosol] + H+ [cytosol]

21. Biotin uptake via permease (reversible)
   Biotin [extracellular space] ⇌ Biotin [cytosol]

22. Biotin transport via ABC system
   ATP [cytosol] + Biotin [extracellular space] + H2O [cytosol] → ADP [cytosol] + Biotin [cytosol] + H+ [cytosol] + phosphate [cytosol]
   Genes: Bifidobacterium_adolescentis_BBMN23__.RAST.CDS.286

23. Calcium transport via proton antiport, irreversible
   calcium(2+) [extracellular space] + H+ [cytosol] → calcium(2+) [cytosol] + H+ [extracellular space]

24. cadmium transport out via ABC system, EC 3.6.3.3, 3.6.3.46
   ATP [cytosol] + Cadmium [cytosol] + H2O [cytosol] → ADP [cytosol] + Cadmium [extracellular space] + H+ [cytosol] + phosphate [cytosol]
   Genes: Bifidobacterium_adolescentis_BBMN23__.RAST.CDS.1629 or Bifidobacterium_adolescentis_BBMN23__.RAST.CDS.1424

25. cadmium transport out via antiport, reversible
   Cadmium [cytosol] + H+ [extracellular space] + potassium [extracellular space] ⇌ Cadmium [extracellular space] + H+ [cytosol] + potassium [cytosol]
   Genes: Bifidobacterium_adolescentis_BBMN23__.RAST.CDS.1263

26. potassium transport via uniport reversible (facilitated diffusion)
   potassium [extracellular space] ⇌ potassium [cytosol]

27. potassium proton antiporter irreversible
   H+ [extracellular space] + potassium [cytosol] → H+ [cytosol] + potassium [extracellular space]
   Genes: Bifidobacterium_adolescentis_BBMN23__.RAST.CDS.1050 or Bifidobacterium_adolescentis_BBMN23__.RAST.CDS.1051

28. Zinc transport out via antiport
   H+ [extracellular space] + potassium [extracellular space] + Zinc [cytosol] ⇌ H+ [cytosol] + potassium [cytosol] + Zinc [extracellular space]
   Genes: Bifidobacterium_adolescentis_BBMN23__.RAST.CDS.1263

29. zinc transport via ABC system, EC 3.6.3.5
   ATP [cytosol] + H2O [cytosol] + Zinc [extracellular space] → ADP [cytosol] + H+ [cytosol] + phosphate [cytosol] + Zinc [cytosol]
   Genes: (Bifidobacterium_adolescentis_BBMN23__.RAST.CDS.315 or Bifidobacterium_adolescentis_BBMN23__.RAST.CDS.735) and Bifidobacterium_adolescentis_BBMN23__.RAST.CDS.734 and Bifidobacterium_adolescentis_BBMN23__.RAST.CDS.733

30. Cellobiose transport via ATP transporter
   ATP [cytosol] + cellobiose [extracellular space] + H2O [cytosol] → ADP [cytosol] + cellobiose [cytosol] + H+ [cytosol] + phosphate [cytosol]

31. L-cysteinylglycine transport via ABC system
   ATP [cytosol] + L-cysteinylglycine [extracellular space] + H2O [cytosol] → ADP [cytosol] + L-cysteinylglycine [cytosol] + H+ [cytosol] + phosphate [cytosol]
   Genes: Bifidobacterium_adolescentis_BBMN23__.RAST.CDS.530 or Bifidobacterium_adolescentis_BBMN23__.RAST.CDS.1240 or (Bifidobacterium_adolescentis_BBMN23__.RAST.CDS.1614 or Bifidobacterium_adolescentis_BBMN23__.RAST.CDS.1341 or Bifidobacterium_adolescentis_BBMN23__.RAST.CDS.1209)

32. CO2 Transporter via Diffusion
   CO2 [extracellular space] ⇌ CO2 [cytosol]

33. cobalt transport in/out via permease (no H+)
   Co2+ [cytosol] ⇌ Co2+ [extracellular space]
   Genes: Bifidobacterium_adolescentis_BBMN23__.RAST.CDS.1001

34. L-cysteine reversible transport via proton symport
   L-cysteine [extracellular space] + H+ [extracellular space] ⇌ L-cysteine [cytosol] + H+ [cytosol]

35. M-diaminopimelic acid ABC transport
   meso-2,6-Diaminoheptanedioate [extracellular space] + ATP [cytosol] + H2O [cytosol] → meso-2,6-Diaminoheptanedioate [cytosol] + ADP [cytosol] + H+ [cytosol] + phosphate [cytosol]

36. Deoxycholate exporter
   deoxycholic acid [cytosol] + H+ [cytosol] ⇌ deoxycholic acid [extracellular space] + H+ [extracellular space]

37. Dextrin uptake via ABC transporter
   ATP [cytosol] + Dextrin [extracellular space] + H2O [cytosol] → ADP [cytosol] + Dextrin [cytosol] + H+ [cytosol] + phosphate [cytosol]

38. Dimethylamine transport via proton symport, reversible
   Dimethylamine [extracellular space] + H+ [extracellular space] ⇌ Dimethylamine [cytosol] + H+ [cytosol]

39. ethanol reversible transport via proton symport
   Ethanol [extracellular space] + H+ [extracellular space] ⇌ Ethanol [cytosol] + H+ [cytosol]

40. iron (II) transport via ABC system
   ATP [cytosol] + Fe2+ [extracellular space] + H2O [cytosol] → ADP [cytosol] + Fe2+ [cytosol] + H+ [cytosol] + phosphate [cytosol]
   Genes: Bifidobacterium_adolescentis_BBMN23__.RAST.CDS.664

41. iron (III) transport via ABC system, EC 3.6.3.30
   ATP [cytosol] + Fe3+ [extracellular space] + H2O [cytosol] → ADP [cytosol] + Fe3+ [cytosol] + H+ [cytosol] + phosphate [cytosol]

42. Folate secretion
   Folate [cytosol] → Folate [extracellular space]

43. formate transport via diffusion
   Formate [extracellular space] ⇌ Formate [cytosol]

44. D-fructose transport via PEP:Pyr PTS
   D-Fructose [extracellular space] + Phosphoenolpyruvate [cytosol] → D-Fructose 1-phosphate [cytosol] + Pyruvate [cytosol]
   Genes: unknown genes and Bifidobacterium_adolescentis_BBMN23__.RAST.CDS.194 and unknown genes

45. Transport of D-Fructose via Uniport
   D-Fructose [extracellular space] ⇌ D-Fructose [cytosol]

46. L-fucose transport via proton symport (2 per proton)
   2 L-fucose [extracellular space] + H+ [extracellular space] ⇌ 2 L-fucose [cytosol] + H+ [cytosol]

47. fumarate irreversible transport via symport
   Fumarate [extracellular space] + H+ [extracellular space] → Fumarate [cytosol] + H+ [cytosol]

48. Galactitol transport via PEP:Pyr PTS
   galactitol [extracellular space] + Phosphoenolpyruvate [cytosol] → Galactitol 1-phosphate [cytosol] + Pyruvate [cytosol]
   Genes: unknown genes and Bifidobacterium_adolescentis_BBMN23__.RAST.CDS.194 and unknown gene

49. D-galactose transport via ABC system, EC 3.6.3.17
   ATP [cytosol] + D-Galactose [extracellular space] + H2O [cytosol] → ADP [cytosol] + D-Galactose [cytosol] + H+ [cytosol] + phosphate [cytosol]

50. D-glucosamine transport via PEP:Pyr PTS
   D-Glucosamine [extracellular space] + Phosphoenolpyruvate [cytosol] → D-Glucosamine 6-phosphate [cytosol] + Pyruvate [cytosol]
   Genes: Bifidobacterium_adolescentis_BBMN23__.RAST.CDS.194 and unknown gene

51. glucuronate transport in via proton symport
   D-glucuronate [extracellular space] + H+ [extracellular space] ⇌ D-glucuronate [cytosol] + H+ [cytosol]

52. D-glucose transport via ABC system, EC 3.6.3.17
   ATP [cytosol] + D-glucose [extracellular space] + H2O [cytosol] → ADP [cytosol] + D-glucose [cytosol] + H+ [cytosol] + phosphate [cytosol]
   Genes: (Bifidobacterium_adolescentis_BBMN23__.RAST.CDS.1754 or Bifidobacterium_adolescentis_BBMN23__.RAST.CDS.1742 or Bifidobacterium_adolescentis_BBMN23__.RAST.CDS.1770 or Bifidobacterium_adolescentis_BBMN23__.RAST.CDS.1795 or Bifidobacterium_adolescentis_BBMN23__.RAST.CDS.1710) and (Bifidobacterium_adolescentis_BBMN23__.RAST.CDS.1756 or Bifidobacterium_adolescentis_BBMN23__.RAST.CDS.1745 or Bifidobacterium_adolescentis_BBMN23__.RAST.CDS.1793) and (Bifidobacterium_adolescentis_BBMN23__.RAST.CDS.1794 or Bifidobacterium_adolescentis_BBMN23__.RAST.CDS.1755 or Bifidobacterium_adolescentis_BBMN23__.RAST.CDS.1711 or Bifidobacterium_adolescentis_BBMN23__.RAST.CDS.465 or Bifidobacterium_adolescentis_BBMN23__.RAST.CDS.1451 or Bifidobacterium_adolescentis_BBMN23__.RAST.CDS.1769 or Bifidobacterium_adolescentis_BBMN23__.RAST.CDS.1743)

53. D-glucose transport via PEP:Pyr PTS
   D-glucose [extracellular space] + Phosphoenolpyruvate [cytosol] → D-Glucose 6-phosphate [cytosol] + Pyruvate [cytosol]
   Genes: unknown genes and Bifidobacterium_adolescentis_BBMN23__.RAST.CDS.194 and unknown genes

54. L-glutamine transport via ABC system, EC 3.6.3.21
   ATP [cytosol] + L-glutamine [extracellular space] + H2O [cytosol] → ADP [cytosol] + L-glutamine [cytosol] + H+ [cytosol] + phosphate [cytosol]
   Genes: Bifidobacterium_adolescentis_BBMN23__.RAST.CDS.624 and Bifidobacterium_adolescentis_BBMN23__.RAST.CDS.624 and Bifidobacterium_adolescentis_BBMN23__.RAST.CDS.625

55. Glycyl-L-asparagine transport via ABC system
   ATP [cytosol] + Glycyl-L-asparagine [extracellular space] + H2O [cytosol] → ADP [cytosol] + Glycyl-L-asparagine [cytosol] + H+ [cytosol] + phosphate [cytosol]
   Genes: Bifidobacterium_adolescentis_BBMN23__.RAST.CDS.530 or Bifidobacterium_adolescentis_BBMN23__.RAST.CDS.1240 or (Bifidobacterium_adolescentis_BBMN23__.RAST.CDS.1209 or Bifidobacterium_adolescentis_BBMN23__.RAST.CDS.1341 or Bifidobacterium_adolescentis_BBMN23__.RAST.CDS.1614)

56. Glycyl-L-aspartate transport via ABC system
   ATP [cytosol] + Glycyl-L-aspartate [extracellular space] + H2O [cytosol] → ADP [cytosol] + Glycyl-L-aspartate [cytosol] + H+ [cytosol] + phosphate [cytosol]
   Genes: Bifidobacterium_adolescentis_BBMN23__.RAST.CDS.530 or Bifidobacterium_adolescentis_BBMN23__.RAST.CDS.1240 or (Bifidobacterium_adolescentis_BBMN23__.RAST.CDS.1614 or Bifidobacterium_adolescentis_BBMN23__.RAST.CDS.1209 or Bifidobacterium_adolescentis_BBMN23__.RAST.CDS.1341)

57. Gly-Cys ABC transporter
   ATP [cytosol] + Gly-Cys [extracellular space] + H2O [cytosol] → ADP [cytosol] + Gly-Cys [cytosol] + H+ [cytosol] + phosphate [cytosol]
   Genes: Bifidobacterium_adolescentis_BBMN23__.RAST.CDS.530 or Bifidobacterium_adolescentis_BBMN23__.RAST.CDS.1240 or (Bifidobacterium_adolescentis_BBMN23__.RAST.CDS.1614 or Bifidobacterium_adolescentis_BBMN23__.RAST.CDS.1209 or Bifidobacterium_adolescentis_BBMN23__.RAST.CDS.1341)

58. Glycerol Transport via Channel
   Glycerol [cytosol] ⇌ Glycerol [extracellular space]
   Genes: Bifidobacterium_adolescentis_BBMN23__.RAST.CDS.1641

59. Glycyl-L-glutamine transport via ABC system
   ATP [cytosol] + Glycyl-L-glutamine [extracellular space] + H2O [cytosol] → ADP [cytosol] + Glycyl-L-glutamine [cytosol] + H+ [cytosol] + phosphate [cytosol]
   Genes: Bifidobacterium_adolescentis_BBMN23__.RAST.CDS.530 or Bifidobacterium_adolescentis_BBMN23__.RAST.CDS.1240 or (Bifidobacterium_adolescentis_BBMN23__.RAST.CDS.1209 or Bifidobacterium_adolescentis_BBMN23__.RAST.CDS.1341 or Bifidobacterium_adolescentis_BBMN23__.RAST.CDS.1614)

60. Glycyl-L-glutamate transport via ABC system
   ATP [cytosol] + Glycyl-L-glutamate [extracellular space] + H2O [cytosol] → ADP [cytosol] + Glycyl-L-glutamate [cytosol] + H+ [cytosol] + phosphate [cytosol]
   Genes: Bifidobacterium_adolescentis_BBMN23__.RAST.CDS.530 or Bifidobacterium_adolescentis_BBMN23__.RAST.CDS.1240 or (Bifidobacterium_adolescentis_BBMN23__.RAST.CDS.1209 or Bifidobacterium_adolescentis_BBMN23__.RAST.CDS.1341 or Bifidobacterium_adolescentis_BBMN23__.RAST.CDS.1614)

61. Transport of Glycylleucine by the Apical Pept1 Amino Acid Transporters
   Glycylleucine [extracellular space] + H+ [extracellular space] → Glycylleucine [cytosol] + H+ [cytosol]
   Genes: Bifidobacterium_adolescentis_BBMN23__.RAST.CDS.530 or Bifidobacterium_adolescentis_BBMN23__.RAST.CDS.1240 or (Bifidobacterium_adolescentis_BBMN23__.RAST.CDS.1341 or Bifidobacterium_adolescentis_BBMN23__.RAST.CDS.1209 or Bifidobacterium_adolescentis_BBMN23__.RAST.CDS.1614)

62. Glycyl-L-methionine transport via ABC system
   ATP [cytosol] + Glycyl-L-methionine [extracellular space] + H2O [cytosol] → ADP [cytosol] + Glycyl-L-methionine [cytosol] + H+ [cytosol] + phosphate [cytosol]
   Genes: Bifidobacterium_adolescentis_BBMN23__.RAST.CDS.530 or Bifidobacterium_adolescentis_BBMN23__.RAST.CDS.1240 or (Bifidobacterium_adolescentis_BBMN23__.RAST.CDS.1614 or Bifidobacterium_adolescentis_BBMN23__.RAST.CDS.1209 or Bifidobacterium_adolescentis_BBMN23__.RAST.CDS.1341)

63. Glycyl-L-phenylalanine transport via ABC system
   ATP [cytosol] + Glycylphenylalanine [extracellular space] + H2O [cytosol] → ADP [cytosol] + Glycylphenylalanine [cytosol] + H+ [cytosol] + phosphate [cytosol]
   Genes: Bifidobacterium_adolescentis_BBMN23__.RAST.CDS.530 or Bifidobacterium_adolescentis_BBMN23__.RAST.CDS.1240 or (Bifidobacterium_adolescentis_BBMN23__.RAST.CDS.1614 or Bifidobacterium_adolescentis_BBMN23__.RAST.CDS.1209 or Bifidobacterium_adolescentis_BBMN23__.RAST.CDS.1341)

64. Glycyl-L-proline transport via ABC system
   ATP [cytosol] + Glycylproline [extracellular space] + H2O [cytosol] → ADP [cytosol] + Glycylproline [cytosol] + H+ [cytosol] + phosphate [cytosol]
   Genes: Bifidobacterium_adolescentis_BBMN23__.RAST.CDS.530 or Bifidobacterium_adolescentis_BBMN23__.RAST.CDS.1240 or (Bifidobacterium_adolescentis_BBMN23__.RAST.CDS.1341 or Bifidobacterium_adolescentis_BBMN23__.RAST.CDS.1209 or Bifidobacterium_adolescentis_BBMN23__.RAST.CDS.1614)

65. Glycyl-L-tyrosine transport via ABC system
   ATP [cytosol] + Glycyl-L-tyrosine [extracellular space] + H2O [cytosol] → ADP [cytosol] + Glycyl-L-tyrosine [cytosol] + H+ [cytosol] + phosphate [cytosol]
   Genes: Bifidobacterium_adolescentis_BBMN23__.RAST.CDS.530 or Bifidobacterium_adolescentis_BBMN23__.RAST.CDS.1240 or (Bifidobacterium_adolescentis_BBMN23__.RAST.CDS.1614 or Bifidobacterium_adolescentis_BBMN23__.RAST.CDS.1209 or Bifidobacterium_adolescentis_BBMN23__.RAST.CDS.1341)

Subsystem: Transport, extracellular